Organism: Fusarium poae. Proteins placed by automatic annotation (unreviewed entries).

Member: glutamate synthase (NADH) (EC 1.4.1.14). Genes: FPOA_01478 (A0A1B8B4A7)
  2 L-glutamate + NAD(+) = L-glutamine + 2-oxoglutarate + NADH + H(+) [RHEA:13753]

Pathway: nitrogen metabolism (energy metabolism) in Fusarium poae.
